Organism: Helianthus annuus
Source: MapMan bin assignment (PLAZA 5.0)

Genes assigned to this bin (1):
- HanXRQChr14g0432391

MapMan bin: RNA biosynthesis > transcriptional regulation > Homeobox  transcription factor superfamily > transcription factor (HOX)
Identifier: 15.5.3.7
Parent bin: RNA biosynthesis > transcriptional regulation > Homeobox  transcription factor superfamily
